Protoheme biosynthesis in Maioricimonas rarisocia

Class: Porphyrin-containing compound metabolism. Proteins placed by automatic annotation (unreviewed entries).

Sub-pathway: protoheme from protoporphyrin-IX
Step 1 of 1: protoporphyrin ferrochelatase (EC 4.98.1.1); coproporphyrin ferrochelatase (EC 4.99.1.9). Genes: hemH (Mal4_19310, A0A517Z562)
  heme b + 2 H(+) = protoporphyrin IX + Fe(2+) [RHEA:22584]
  Fe-coproporphyrin III + 2 H(+) = coproporphyrin III + Fe(2+) [RHEA:49572]

Not placed at a step:
Member: coproporphyrinogen III oxidase (coproporphyrin-forming) (EC 1.3.3.15). Genes: hemY (Mal4_37140, A0A517ZA54)
  coproporphyrinogen III + 3 O2 = coproporphyrin III + 3 H2O2 [RHEA:43436]
